Organism: Aegilops tauschii
Source: MapMan bin assignment (PLAZA 5.0)

Genes assigned to this bin (1):
- AET1Gv20526400

MapMan bin: Vesicle trafficking > post-Golgi trafficking > vesicle tethering > GARP/EARP complexes > EARP-specific component Syndetin-like
Identifier: 22.3.4.8.5
Parent bin: Vesicle trafficking > post-Golgi trafficking > vesicle tethering > GARP/EARP complexes
